Organism: Photorhabdus asymbiotica subsp. asymbiotica ATCC 43949. Proteins placed by automatic annotation (unreviewed entries).

Sub-pathway: UMP from uridine
Step 1 of 1: uridine/cytidine kinase (EC 2.7.1.48). Genes: udk (PAU_02890, C7BR23)
  cytidine + ATP = CMP + ADP + H(+) [RHEA:24674]
  uridine + ATP = UMP + ADP + H(+) [RHEA:16825]

Sub-pathway: uracil from uridine (phosphorylase route)
Step 1 of 1: uridine phosphorylase (EC 2.4.2.3); pyrimidine-nucleoside phosphorylase (EC 2.4.2.2). Genes: udp (PAU_03888, C7BNC1)
  uridine + phosphate = alpha-D-ribose 1-phosphate + uracil [RHEA:24388]

Sub-pathway: UMP from uracil
Step 1 of 1: uracil phosphoribosyltransferase (EC 2.4.2.9). Genes: upp (PAU_01781, C7BTL8)
  UMP + diphosphate = 5-phospho-alpha-D-ribose 1-diphosphate + uracil [RHEA:13017]

Pathway: UMP biosynthesis via salvage pathway (pyrimidine metabolism) in Photorhabdus asymbiotica subsp. asymbiotica ATCC 43949.
